# Lipid metabolism > glycerolipid biosynthesis > phosphatidate > plastidial phosphatidate biosynthesis

Organism: Zea mays
Source: MapMan bin assignment (PLAZA 5.0)

Lipid metabolism > glycerolipid biosynthesis > phosphatidate > plastidial phosphatidate biosynthesis > dihydroxyacetone phosphate reductase (SFD1) (1):
LOC100383152

Lipid metabolism > glycerolipid biosynthesis > phosphatidate > plastidial phosphatidate biosynthesis > glycerol-3-phosphate acyltransferase (ATS1) (2):
LOC100285746, LOC103637735

Lipid metabolism > glycerolipid biosynthesis > phosphatidate > plastidial phosphatidate biosynthesis > lysophosphatidate acyltransferase (ATS2) (1):
- LOC100193515 (uncharacterized LOC100193515)

Identifier: 5.2.1.1
Parent bin: Lipid metabolism > glycerolipid biosynthesis > phosphatidate
Child terms with annotated genes: Lipid metabolism > glycerolipid biosynthesis > phosphatidate > plastidial phosphatidate biosynthesis > dihydroxyacetone phosphate reductase (SFD1) (1); Lipid metabolism > glycerolipid biosynthesis > phosphatidate > plastidial phosphatidate biosynthesis > glycerol-3-phosphate acyltransferase (ATS1) (2); Lipid metabolism > glycerolipid biosynthesis > phosphatidate > plastidial phosphatidate biosynthesis > lysophosphatidate acyltransferase (ATS2) (1)
